Steroid biosynthesis - Primulina huaijiensis
KEGG pathway phua00100
Organism: Primulina huaijiensis (Eukaryotes > Plants > Eudicots > African violet family)
Genes are placed on KEGG's reference pathway by orthology. The organism may not use every step.
Only part of this genome's gene assignments is listed here.
Class: Metabolism > Lipid metabolism

[Phytosterol biosynthesis, squalene 2,3-epoxide => campesterol/sitosterol (module M00917, complete in this genome)]
(1) (S)-2,3-Epoxysqualene <=> Cycloartenol (R03200, EC 5.4.99.8). Catalysed by cycloartenol synthase: 140961258, 140962963.
(2) Cycloartenol => 24-Methylidenecycloartanol. Cycloartenol + S-Adenosyl-L-methionine <=> 24-Methylidenecycloartanol + S-Adenosyl-L-homocysteine (R07481, EC 2.1.1.41). Catalysed by sterol 24-C-methyltransferase: 140957598, 140973511.
(3) 24-Methylidenecycloartanol => 3beta-Hydroxy-4beta,14alpha-dimethyl-9beta,19-cyclo-5alpha-ergost-24(24(1))-en-4alpha-carboxylate. 24-Methylidenecycloartanol + 6 Ferrocytochrome b5 + 3 Oxygen + 6 H+ <=> 3beta-Hydroxy-4beta,14alpha-dimethyl-9beta,19-cyclo-5alpha-ergost-24(24(1))-en-4alpha-carboxylate + 6 Ferricytochrome b5 + 4 H2O (R12377, EC 1.14.18.10). Catalysed by plant 4,4-dimethylsterol C-4alpha-methyl-monooxygenase: 140978014, 140980808, 140985122.
(4) 3beta-Hydroxy-4beta,14alpha-dimethyl-9beta,19-cyclo-5alpha-ergost-24(24(1))-en-4alpha-carboxylate => Cycloeucalenone. 3beta-Hydroxy-4beta,14alpha-dimethyl-9beta,19-cyclo-5alpha-ergost-24(24(1))-en-4alpha-carboxylate + NAD+ <=> Cycloeucalenone + NADH + CO2 + H+ (R12371, EC 1.1.1.418). Catalysed by plant 3beta-hydroxysteroid-4alpha-carboxylate 3-dehydrogenase: 140979925.
(5) Cycloeucalenone => Cycloeucalenol. Reaction R12399.
(6) Cycloeucalenol <=> Obtusifoliol (R03775, EC 5.5.1.9). Catalysed by cycloeucalenol cycloisomerase: 140990966, 140991129.
(7) Obtusifoliol => 4alpha-Methyl-5alpha-ergosta-8,14,24(28)-trien-3beta-ol. Obtusifoliol + 3 [Reduced NADPH---hemoprotein reductase] + 3 Oxygen <=> 4alpha-Methyl-5alpha-ergosta-8,14,24(28)-trien-3beta-ol + Formate + 3 [Oxidized NADPH---hemoprotein reductase] + 4 H2O (R05731, EC 1.14.14.154). Catalysed by sterol 14alpha-demethylase: 140989890.
(8) 4alpha-Methyl-5alpha-ergosta-8,14,24(28)-trien-3beta-ol => 4alpha-Methylfecosterol. 4alpha-Methyl-5alpha-ergosta-8,14,24(28)-trien-3beta-ol + NADPH + H+ <=> 4alpha-Methylfecosterol + NADP+ (R07483, EC 1.3.1.70). Catalysed by Delta14-sterol reductase: 140985429.
(9) 4alpha-Methylfecosterol <=> 24-Methylenelophenol (R07484, EC 5.3.3.5). Catalysed by cholestenol Delta-isomerase: 140978244.
(10) 24-Methylenelophenol => 24-Ethylidenelophenol. S-Adenosyl-L-methionine + 24-Methylenelophenol <=> S-Adenosyl-L-homocysteine + 24-Ethylidenelophenol (R05776, EC 2.1.1.143). Catalysed by 24-methylenesterol C-methyltransferase: 140985042, 140988612.
(11) 24-Ethylidenelophenol => 4alpha-Carboxy-stigmasta-7,24(24(1))-dien-3beta-ol. 24-Ethylidenelophenol + 6 Ferrocytochrome b5 + 3 Oxygen + 6 H+ <=> 4alpha-Carboxy-stigmasta-7,24(24(1))-dien-3beta-ol + 6 Ferricytochrome b5 + 4 H2O (R12379, EC 1.14.18.11). Catalysed by plant 4alpha-monomethylsterol monooxygenase: 140979481, 140981431.
(12) 4alpha-Carboxy-stigmasta-7,24(24(1))-dien-3beta-ol => Avenastenone. 4alpha-Carboxy-stigmasta-7,24(24(1))-dien-3beta-ol + NAD+ <=> Avenastenone + NADH + CO2 + H+ (R12376, EC 1.1.1.418). Catalysed by plant 3beta-hydroxysteroid-4alpha-carboxylate 3-dehydrogenase: 140979925.
(13) Avenastenone => Delta7-Avenasterol. Reaction R12401.
(14) Delta7-Avenasterol => 5-Dehydroavenasterol. Delta7-Avenasterol + 2 Ferrocytochrome b5 + Oxygen + 2 H+ <=> 5-Dehydroavenasterol + 2 Ferricytochrome b5 + 2 H2O (R07486, EC 1.14.19.20). Catalysed by Delta7-sterol 5-desaturase: 140964932.
(15) 5-Dehydroavenasterol <=> Isofucosterol (R07487, EC 1.3.1.21). Catalysed by 7-dehydrocholesterol reductase: 140986836.
(16) Isofucosterol => beta-Sitosterol. Isofucosterol + NADPH + H+ <=> beta-Sitosterol + NADP+ (R07488, EC 1.3.1.-). Catalysed by Delta24-sterol reductase: 140963324, 140976908.
(17) From the product of step 9: 24-Methylenelophenol => 3beta-Hydroxyergosta-7,24(24(1))-dien-4alpha-carboxylate. 24-Methylenelophenol + 6 Ferrocytochrome b5 + 3 Oxygen + 6 H+ <=> 3beta-Hydroxyergosta-7,24(24(1))-dien-4alpha-carboxylate + 6 Ferricytochrome b5 + 4 H2O (R12378, EC 1.14.18.11). Catalysed by plant 4alpha-monomethylsterol monooxygenase: 140979481, 140981431.
(18) 3beta-Hydroxyergosta-7,24(24(1))-dien-4alpha-carboxylate => Episterone. 3beta-Hydroxyergosta-7,24(24(1))-dien-4alpha-carboxylate + NAD+ <=> Episterone + NADH + CO2 + H+ (R12375, EC 1.1.1.418). Catalysed by plant 3beta-hydroxysteroid-4alpha-carboxylate 3-dehydrogenase: 140979925.
(19) Episterone => Episterol. Reaction R12400.
(20) Episterol => 5-Dehydroepisterol. Episterol + 2 Ferrocytochrome b5 + Oxygen + 2 H+ <=> 5-Dehydroepisterol + 2 Ferricytochrome b5 + 2 H2O (R07491, EC 1.14.19.20). Catalysed by Delta7-sterol 5-desaturase: 140964932.
(21) 5-Dehydroepisterol <=> 24-Methylenecholesterol (R07492, EC 1.3.1.21). Catalysed by 7-dehydrocholesterol reductase: 140986836.
(22) 24-Methylenecholesterol => Campesterol. 24-Methylenecholesterol + NADPH + H+ <=> Campesterol + NADP+ (R07493, EC 1.3.1.-). Catalysed by Delta24-sterol reductase: 140963324, 140976908.

[Cholesterol biosynthesis, FPP => cholesterol (module M00101, partly present)]
(1) trans,trans-Farnesyl diphosphate => Presqualene diphosphate. 2 trans,trans-Farnesyl diphosphate <=> Diphosphate + Presqualene diphosphate (R00702, EC 2.5.1.21). Catalysed by farnesyl-diphosphate farnesyltransferase: 140983793, 140988823.
(2) Presqualene diphosphate => Squalene. Presqualene diphosphate + NADPH + H+ <=> Diphosphate + Squalene + NADP+ (R02872, EC 2.5.1.21). Catalysed by farnesyl-diphosphate farnesyltransferase: 140983793, 140988823.
(3) Squalene => (S)-2,3-Epoxysqualene. Squalene + Oxygen + [Reduced NADPH---hemoprotein reductase] <=> (S)-2,3-Epoxysqualene + [Oxidized NADPH---hemoprotein reductase] + H2O (R02874, EC 1.14.14.17). Catalysed by squalene monooxygenase: 140956496, 140973581, 140983733, 140984200, 140986058, 140990722.
(4) (S)-2,3-Epoxysqualene => Lanosterol. Reaction R03199.
(5) Lanosterol => 4,4-Dimethyl-5alpha-cholesta-8,14,24-trien-3beta-ol. Lanosterol + 3 [Reduced NADPH---hemoprotein reductase] + 3 Oxygen <=> 4,4-Dimethyl-5alpha-cholesta-8,14,24-trien-3beta-ol + Formate + 3 [Oxidized NADPH---hemoprotein reductase] + 4 H2O (R05640, EC 1.14.14.154). Catalysed by sterol 14alpha-demethylase: 140989890.
(6) 4,4-Dimethyl-5alpha-cholesta-8,14,24-trien-3beta-ol => 14-Demethyllanosterol. 14-Demethyllanosterol + NADP+ <=> 4,4-Dimethyl-5alpha-cholesta-8,14,24-trien-3beta-ol + NADPH + H+ (R05639, EC 1.3.1.70). Catalysed by Delta14-sterol reductase: 140985429.
(7) 14-Demethyllanosterol => 4alpha-Methylzymosterol-4-carboxylate. Reaction R07509.
(8) 4alpha-Methylzymosterol-4-carboxylate => 3-Keto-4-methylzymosterol. Reaction R07494.
(9) 3-Keto-4-methylzymosterol => 4alpha-Methylzymosterol. Reaction R07495.
(10) 4alpha-Methylzymosterol => 4alpha-Carboxy-5alpha-cholesta-8,24-dien-3beta-ol. Reaction R12403.
(11) 4alpha-Carboxy-5alpha-cholesta-8,24-dien-3beta-ol => Zymosterone. Reaction R12404.
(12) Zymosterone => Zymosterol. Reaction R12405.
(13) Zymosterol <=> 5alpha-Cholest-8-en-3beta-ol. Zymosterol + NADPH + H+ <=> 5alpha-Cholest-8-en-3beta-ol + NADP+ (R07498, EC 1.3.1.72). Catalysed by Delta24-sterol reductase: 140963324, 140976908.
(14) 5alpha-Cholest-8-en-3beta-ol => Lathosterol. Lathosterol <=> 5alpha-Cholest-8-en-3beta-ol (R03353, EC 5.3.3.5). Catalysed by cholestenol Delta-isomerase: 140978244.
(15) Lathosterol => 7-Dehydrocholesterol. Lathosterol + 2 Ferrocytochrome b5 + Oxygen + 2 H+ <=> 7-Dehydrocholesterol + 2 Ferricytochrome b5 + 2 H2O (R07215, EC 1.14.19.20). Catalysed by Delta7-sterol 5-desaturase: 140964932.
(16) 7-Dehydrocholesterol => Cholesterol. Cholesterol + NAD+ <=> 7-Dehydrocholesterol + NADH + H+ (R01451, EC 1.3.1.21). Catalysed by 7-dehydrocholesterol reductase: 140986836. Alternatively: Cholesterol + NADP+ <=> 7-Dehydrocholesterol + NADPH + H+ (R01456, EC 1.3.1.21). Catalysed by 7-dehydrocholesterol reductase: 140986836.

[Further reactions]
* Zymosterol => Fecosterol. S-Adenosyl-L-methionine + Zymosterol <=> S-Adenosyl-L-homocysteine + Fecosterol (R04427, EC 2.1.1.41). Catalysed by sterol 24-C-methyltransferase: 140957598, 140973511.
* beta-Sitosterol => Stigmasterol. beta-Sitosterol + NADPH + H+ + Oxygen <=> Stigmasterol + NADP+ + 2 H2O (R07489, EC 1.14.19.41). Catalysed by sterol 22-desaturase: 140965279, 140979025, 140984158.
* Episterol => 5,7,24(28)-Ergostatrienol. Episterol + 2 Ferrocytochrome b5 + Oxygen + 2 H+ <=> 5,7,24(28)-Ergostatrienol + 2 Ferricytochrome b5 + 2 H2O (R07505). Catalysed by Delta7-sterol 5-desaturase: 140964932.
* 24-Methylenecholesterol => 24-epi-Campesterol. 24-Methylenecholesterol + NADPH + H+ <=> 24-epi-Campesterol + NADP+ (R11096, EC 1.3.1.-). Catalysed by Delta24-sterol reductase: 140963324, 140976908.
* 24-epi-Campesterol => Brassicasterol. 24-epi-Campesterol + NADPH + H+ + Oxygen <=> Brassicasterol + NADP+ + 2 H2O (R11097, EC 1.14.19.41). Catalysed by sterol 22-desaturase: 140965279, 140979025, 140984158.
* Lanosterol <=> 24,25-Dihydrolanosterol. Lanosterol + NADPH + H+ <=> 24,25-Dihydrolanosterol + NADP+ (R03689, EC 1.3.1.72). Catalysed by Delta24-sterol reductase: 140963324, 140976908.
* Lanosterol => 4,4-Dimethyl-5alpha-cholesta-8,14,24-trien-3beta-ol. Lanosterol + 6 Reduced ferredoxin + 6 H+ + 3 Oxygen <=> 4,4-Dimethyl-5alpha-cholesta-8,14,24-trien-3beta-ol + Formate + 6 Oxidized ferredoxin + 4 H2O (R12323, EC 1.14.15.36). Catalysed by sterol 14alpha-demethylase: 140989890.
* 14-Demethyllanosterol <=> 4,4-Dimethyl-5alpha-cholesta-8-en-3beta-ol. 14-Demethyllanosterol + NADPH + H+ <=> 4,4-Dimethyl-5alpha-cholesta-8-en-3beta-ol + NADP+ (R07499, EC 1.3.1.72). Catalysed by Delta24-sterol reductase: 140963324, 140976908.
* Zymosterol <=> 5alpha-Cholesta-7,24-dien-3beta-ol (R04804, EC 5.3.3.5). Catalysed by cholestenol Delta-isomerase: 140978244.
* 7-Dehydrodesmosterol <=> 7-Dehydrocholesterol. 7-Dehydrodesmosterol + NADPH + H+ <=> 7-Dehydrocholesterol + NADP+ (R07507, EC 1.3.1.72). Catalysed by Delta24-sterol reductase: 140963324, 140976908.
* Lathosterol <=> 5alpha-Cholesta-7,24-dien-3beta-ol. Lathosterol + NADP+ <=> 5alpha-Cholesta-7,24-dien-3beta-ol + NADPH + H+ (R05703, EC 1.3.1.72). Catalysed by Delta24-sterol reductase: 140963324, 140976908.
* Cholesterol <=> Desmosterol. Cholesterol + NADP+ <=> Desmosterol + H+ + NADPH (R01457, EC 1.3.1.72). Catalysed by Delta24-sterol reductase: 140963324, 140976908.
* Cholesterol ester => Cholesterol. Cholesterol ester + H2O <=> Cholesterol + Fatty acid (R01462, EC 3.1.1.13). Catalysed by lysosomal acid lipase/cholesteryl ester hydrolase: 140988289; TAG lipase / steryl ester hydrolase / phospholipase A2 / LPA acyltransferase: 140961405, 140991465.

[Modules complete in this genome]
* Phytosterol biosynthesis, squalene 2,3-epoxide => campesterol/sitosterol (M00917)
